Lysine degradation in Lautropia dentalis
Subsystem of 2490857.3 (emmamglass/ProbioticsAndWomensHealth), a genome-scale metabolic model of Lautropia dentalis. It holds 3 reactions and 4 genes.
The model file names no subsystems; reactions are grouped by the subsystem or pathway that their identifiers have in BiGG, VMH, KEGG or MetaCyc, so a group may be only a fragment of its pathway.
The model names genes by KEGG entries, such as lmir:NCTC12852_00632. These are probably homologs, not this organism's own genes.

reaction | equation | compartment | EC | gene rule | PMID
D-Lysine:2-oxocarboxylate aminotransferase | D-Lysine + 2-Oxo acid <=> 2-Oxo-6-aminocaproate + D-Amino acid | cytosol | 2.6.1.21 | lmir:NCTC12852_00632 | -
L-lysine 6-monooxygenase (NADPH) | NADPH + O2 + L-Lysine => N6-Hydroxy-L-lysine + H2O + NADP | cytosol | 1.14.13.59 | gei:GEI7407_1801 | -
glutarate-semialdehyde:NAD+ oxidoreductase | 5-Oxopentanoate + H2O + NAD <=> Glutarate + NADH + 2 H+ | cytosol | 1.2.1.20 | lmir:NCTC12852_00232 or hak:KO116_03078 | -

Genes: lmir:NCTC12852_00632, gei:GEI7407_1801, lmir:NCTC12852_00232, hak:KO116_03078